Transport, extracellular in Glaciecola nitratireducens FR1064
Subsystem of EMBL GEMs Glaciecola nitratireducens FR1064, a genome-scale metabolic model of Glaciecola nitratireducens FR1064. It holds 33 reactions and 24 genes.
The model file names no subsystems; reactions are grouped by the subsystem or pathway that their identifiers have in BiGG, VMH, KEGG or MetaCyc, so a group may be only a fragment of its pathway.

reaction | equation | compartment | EC | gene rule | PMID
4 aminobutyrate reversible transport in via proton symport | 4-Aminobutanoate [extracellular space] + H+ [extracellular space] <-> 4-Aminobutanoate [cytosol] + H+ [cytosol] | several | - | - | -
Acetaldehyde reversible transport | Acetaldehyde [extracellular space] <-> Acetaldehyde [cytosol] | several | - | none (spontaneous) | -
L alanine reversible transport via proton symport | L-Alanine [extracellular space] + H+ [extracellular space] <-> L-Alanine [cytosol] + H+ [cytosol] | several | - | WP_014109077.1 or WP_041246784.1 | -
Alanine-Sodium symporter | L-Alanine [extracellular space] + Sodium [extracellular space] -> L-Alanine [cytosol] + Sodium [cytosol] | several | - | WP_014109077.1 | -
Benzoate transport (diffusion) | Benzoate [extracellular space] <-> Benzoate [cytosol] | several | - | none (spontaneous) | -
CO2 transporter via diffusion | CO2 [extracellular space] <-> CO2 [cytosol] | several | - | none (spontaneous) | -
Deoxyadenosine transport in via proton symport | Deoxyadenosine [extracellular space] + H+ [extracellular space] -> Deoxyadenosine [cytosol] + H+ [cytosol] | several | - | WP_014109745.1 | -
Deoxycytidine transport in via proton symport | Deoxycytidine [extracellular space] + H+ [extracellular space] -> Deoxycytidine [cytosol] + H+ [cytosol] | several | - | WP_014109745.1 | -
Deoxyuridine transport in via proton symport | Deoxyuridine [extracellular space] + H+ [extracellular space] -> Deoxyuridine [cytosol] + H+ [cytosol] | several | - | WP_014109745.1 | -
Ethanolamine transport via diffusion  extracellular | Ethanolamine [extracellular space] <-> Ethanolamine [cytosol] | several | - | - | -
Formate transport via diffusion | Formate [extracellular space] <-> Formate [cytosol] | several | - | WP_014109834.1 | -
Glycolate transport via proton symport, reversible | Glycolate [extracellular space] + H+ [extracellular space] <-> Glycolate [cytosol] + H+ [cytosol] | several | - | - | -
Glycine reversible transport via proton symport | Glycine [extracellular space] + H+ [extracellular space] <-> Glycine [cytosol] + H+ [cytosol] | several | - | WP_014109077.1 or WP_041246784.1 | -
Guanine reversible transport via proton symport | Guanine [extracellular space] + H+ [extracellular space] -> Guanine [cytosol] + H+ [cytosol] | several | - | WP_014107111.1 | -
H2O transport via diffusion | H2O [extracellular space] <-> H2O [cytosol] | several | - | none (spontaneous) | -
H2St | Hydrogen sulfide [extracellular space] <-> Hydrogen sulfide [cytosol] | several | - | none (spontaneous) | -
Hypoxanthine reversible transport via proton symport | H+ [extracellular space] + Hypoxanthine [extracellular space] -> H+ [cytosol] + Hypoxanthine [cytosol] | several | - | WP_014107111.1 | -
Potassium reversible transport  via proton symport | H+ [extracellular space] + Potassium [extracellular space] -> H+ [cytosol] + Potassium [cytosol] | several | - | WP_014107056.1 or WP_085948149.1 | -
Lactose transport via proton symport | H+ [extracellular space] + Lactose [extracellular space] <-> H+ [cytosol] + Lactose [cytosol] | several | - | - | -
L lactate reversible transport via proton symport | H+ [extracellular space] + L-Lactate [extracellular space] <-> H+ [cytosol] + L-Lactate [cytosol] | several | - | - | -
Maltopentaose transport via ABC system | ATP [cytosol] + H2O [cytosol] + Maltopentaose [extracellular space] -> ADP [cytosol] + H+ [cytosol] + Maltopentaose [cytosol] + Phosphate [cytosol] | several | - | - | -
Melibiose transport in via symport | H+ [extracellular space] + Melibiose [extracellular space] -> H+ [cytosol] + Melibiose [cytosol] | several | - | - | -
Sodium proton antiporter  HNA is 11 | Sodium [cytosol] + H+ [extracellular space] -> H+ [cytosol] + Sodium [extracellular space] | several | - | WP_014107659.1 or WP_014108158.1 or WP_014109164.1 or WP_014109165.1 or WP_014109166.1 or WP_014109167.1 or WP_014109168.1 or WP_014109169.1 or WP_014110267.1 | -
Sodium proton antiporter (H:NA is 1.5) | 2 Sodium [cytosol] + 3 H+ [extracellular space] -> 3 H+ [cytosol] + 2 Sodium [extracellular space] | several | - | WP_014109191.1 | -
Ammonia reversible transport | Ammonium [extracellular space] <-> Ammonium [cytosol] | several | - | WP_041246263.1 (can also be spontaneous) | -
NMN permease | NMN [extracellular space] -> NMN [cytosol] | several | - | WP_014109574.1 | -
O2 transport  diffusion | O2 [extracellular space] <-> O2 [cytosol] | several | - | none (spontaneous) | -
Phosphate reversible transport via symport | H+ [extracellular space] + Phosphate [extracellular space] <-> H+ [cytosol] + Phosphate [cytosol] | several | - | WP_014109435.1 or WP_014109689.1 | -
L proline reversible transport via proton symport | H+ [extracellular space] + L-Proline [extracellular space] <-> H+ [cytosol] + L-Proline [cytosol] | several | - | WP_014108194.1 | -
Na+/Proline-L symporter | Sodium [extracellular space] + L-Proline [extracellular space] -> Sodium [cytosol] + L-Proline [cytosol] | several | - | WP_014108194.1 | -
Spermidine transport out via proton antiport | Spermidine [cytosol] + H+ [extracellular space] -> H+ [cytosol] + Spermidine [extracellular space] | several | - | WP_083822478.1 | -
Succinate transport via proton symport | H+ [extracellular space] + Succinate [extracellular space] <-> H+ [cytosol] + Succinate [cytosol] | several | - | WP_041246357.1 | -
Uridine transport in via proton symport | H+ [extracellular space] + Uridine [extracellular space] -> H+ [cytosol] + Uridine [cytosol] | several | - | WP_014109745.1 | -

Genes: WP_014109077.1, WP_041246784.1, WP_014109745.1, WP_014109834.1, WP_014107111.1, WP_014107056.1, WP_085948149.1, WP_014107659.1, WP_014108158.1, WP_014109164.1, WP_014109165.1, WP_014109166.1, WP_014109167.1, WP_014109168.1, WP_014109169.1, WP_014110267.1, WP_014109191.1, WP_041246263.1, WP_014109574.1, WP_014109435.1, WP_014109689.1, WP_014108194.1, WP_083822478.1, WP_041246357.1